Lipoprotein biosynthesis (diacylglyceryl transfer) in Flavobacterium nackdongense

Class: Protein modification. Proteins placed by automatic annotation (unreviewed entries).

Member: phosphatidylglycerol--prolipoprotein diacylglyceryl transferase (EC 2.5.1.145). Genes: lgt (E1750_15180, A0A4V1AH27)
  L-cysteinyl-[prolipoprotein] + a 1,2-diacyl-sn-glycero-3-phospho-(1'-sn-glycerol) = an S-1,2-diacyl-sn-glyceryl-L-cysteinyl-[prolipoprotein] + sn-glycerol 1-phosphate + H(+) [RHEA:56712]
